# Ubiquinone and other terpenoid-quinone biosynthesis - Novosphingobium humi
KEGG pathway nhum00130
Organism: Novosphingobium humi (Prokaryotes > Bacteria > Alphaproteobacteria > Novosphingobium)
Derived from the reference map by orthology, which does not show that the pathway is active here.
Only part of this genome's gene assignments is listed here.
Class: Metabolism > Metabolism of cofactors and vitamins

Ubiquinone (UQ), also called coenzyme Q, and plastoquinone (PQ) are electron carriers in oxidative phosphorylation and photosynthesis, respectively. The quinoid nucleus of ubiquinone is derived from the shikimate pathway; 4-hydroxybenzoate is directly formed from chorismate in bacteria, while it can be formed from either chorismate or tyrosine in yeast. The following biosynthesis of terpenoid moiety involves reactions of prenylation, decarboxylation, and three hydroxylations alternating with three methylations. The order of these reactions are somewhat different between bacteria and yeast. Phylloquinone (vitamin K1), menaquinone (vitamin K2), and tocopherol (vitamin E) are fat-soluble vitamins. Phylloquinone is a compound present in all photosynthetic plants serving as a cofactor for photosystem I-mediated electron transport. Menaquinone is an obligatory component of the electron-transfer pathway in bacteria.

Ubiquinone biosynthesis, prokaryotes, chorismate (+ polyprenyl-PP) => ubiquinol (module M00117, partly present)
Step 1: Chorismate <=> 4-Hydroxybenzoate. Reaction R01302.
Step 2: 4-Hydroxybenzoate + all-trans-Polyprenyl diphosphate => 4-Hydroxy-3-polyprenylbenzoate. all-trans-Polyprenyl diphosphate + 4-Hydroxybenzoate <=> 4-Hydroxy-3-polyprenylbenzoate + Diphosphate (R05000, EC 2.5.1.39). Catalysed by 4-hydroxybenzoate polyprenyltransferase: ubiA (PQ457_11320).
Step 3: 4-Hydroxy-3-polyprenylbenzoate => 2-Polyprenylphenol. Reaction R04985.
Step 4: 2-Polyprenylphenol => 2-Polyprenyl-6-hydroxyphenol. Reaction R08768.
Step 5: 2-Polyprenyl-6-hydroxyphenol => 2-Polyprenyl-6-methoxyphenol. 2-Polyprenyl-6-hydroxyphenol + S-Adenosyl-L-methionine <=> 2-Polyprenyl-6-methoxyphenol + S-Adenosyl-L-homocysteine (R08769, EC 2.1.1.222). Catalysed by 2-polyprenyl-6-hydroxyphenyl methylase / 3-demethylubiquinone-9 3-methyltransferase: ubiG (PQ457_02635).
Step 6: 2-Polyprenyl-6-methoxyphenol => 2-Methoxy-6-all-trans-polyprenyl-1,4-benzoquinol. Reaction R12658.
Step 7: 2-Methoxy-6-all-trans-polyprenyl-1,4-benzoquinol => 5-Methoxy-2-methyl-3-(all-trans-polyprenyl)benzene-1,4-diol. S-Adenosyl-L-methionine + 2-Methoxy-6-all-trans-polyprenyl-1,4-benzoquinol <=> S-Adenosyl-L-homocysteine + 5-Methoxy-2-methyl-3-(all-trans-polyprenyl)benzene-1,4-diol (R09737, EC 2.1.1.201). Catalysed by demethylmenaquinone methyltransferase / 2-methoxy-6-polyprenyl-1,4-benzoquinol methylase: PQ457_02525.
Step 8: 5-Methoxy-2-methyl-3-(all-trans-polyprenyl)benzene-1,4-diol => 3-Demethylubiquinol. 5-Methoxy-2-methyl-3-(all-trans-polyprenyl)benzene-1,4-diol + Reduced acceptor + Oxygen <=> 3-Demethylubiquinol + Acceptor + H2O (R12067, EC 1.14.99.60). Catalysed by 3-demethoxyubiquinol 3-hydroxylase: PQ457_16045.
Step 9: 3-Demethylubiquinol => Ubiquinol. S-Adenosyl-L-methionine + 3-Demethylubiquinol <=> S-Adenosyl-L-homocysteine + Ubiquinol (R12657, EC 2.1.1.64). Catalysed by 2-polyprenyl-6-hydroxyphenyl methylase / 3-demethylubiquinone-9 3-methyltransferase: ubiG.

Further reactions
- Demethylmenaquinol => Menaquinol. Demethylmenaquinol + S-Adenosyl-L-methionine <=> Menaquinol + S-Adenosyl-L-homocysteine (R09736, EC 2.1.1.163). Catalysed by demethylmenaquinone methyltransferase / 2-methoxy-6-polyprenyl-1,4-benzoquinol methylase: PQ457_02525.
- Links 2-Polyprenyl-3-methyl-6-methoxy-1,4-benzoquinone and 2-Polyprenyl-3-methyl-5-hydroxy-6-methoxy-1,4-benzoquinone. 2-Polyprenyl-3-methyl-6-methoxy-1,4-benzoquinone + Reduced acceptor + Oxygen <=> 2-Polyprenyl-3-methyl-5-hydroxy-6-methoxy-1,4-benzoquinone + Acceptor + H2O (R08775, EC 1.14.13.-). Catalysed by 3-demethoxyubiquinol 3-hydroxylase: PQ457_16045.
- 3-(4-Hydroxyphenyl)pyruvate => Homogentisate. 3-(4-Hydroxyphenyl)pyruvate + Oxygen <=> Homogentisate + CO2 (R02521, EC 1.13.11.27). Catalysed by 4-hydroxyphenylpyruvate dioxygenase: PQ457_09660, hppD (PQ457_17660).
- 4-Hydroxybenzoyl-CoA => 4-Hydroxybenzoate. 4-Hydroxybenzoyl-CoA + H2O <=> 4-Hydroxybenzoate + CoA (R01301, EC 3.1.2.23). Catalysed by 4-hydroxybenzoyl-CoA thioesterase: PQ457_20920.
- 2-Polyprenyl-6-methoxy-1,4-benzoquinone + S-Adenosyl-L-methionine <=> 2-Polyprenyl-3-methyl-6-methoxy-1,4-benzoquinone + S-Adenosyl-L-homocysteine (R08774). Catalysed by demethylmenaquinone methyltransferase / 2-methoxy-6-polyprenyl-1,4-benzoquinol methylase: PQ457_02525.
